Gut microbiome atlas model msp_1215: Drug metabolism - other enzymes
Organism: unclassified Porphyromonas (metagenomic species pangenome msp_1215)
9 reactions.
The model file names no subsystems; reactions are grouped by the subsystem or pathway that their identifiers have in BiGG, VMH, KEGG or MetaCyc, so a group may be only a fragment of its pathway.

reaction | equation | compartment | EC | gene rule | PMID
rxn11749: 5'-deoxy-5-fluorocytidine aminohydrolase | NH3 + Doxifluridine → H2O + H+ + 5'-Deoxy-5-fluorocytidine | cytosol | 3.5.4.5 | - | -
rxn11757: 5-fluorouridine:phosphate alpha-D-ribosyltransferase | Ribose 1-phosphate + 5-FU ⇌ Phosphate + H+ + 5-Fluorouridine | cytosol | 2.4.2.3 | - | -
rxn11760: ATP:5-fluorouridine 5'-phosphotransferase | ATP + 5-Fluorouridine ⇌ ADP + 5-Fluorouridine monophosphate | cytosol | 2.7.1.48 | - | -
rxn11759: 5-fluorouridine monophosphate:diphosphate | PRPP + 5-FU → PPi + 5-Fluorouridine monophosphate | cytosol | 2.4.2.10 | - | -
rxn11765: 6-thioinosine 5'-monophosphate:diphosphate | PRPP + Mercaptopurine ⇌ PPi + 6-Thioinosine 5'-monophosphate | cytosol | 2.4.2.8 | - | -
rxn11768: 6-thioinosine 5'-monophosphate:NAD+ oxidoreductase | H2O + NAD + 6-Thioinosine 5'-monophosphate ⇌ NADH + H+ + 6-Thioxanthine 5'-monophosphate | cytosol | 1.1.1.205 | - | -
rxn11766: 6-methylthiopurine 5'-monophosphate ribonucleotide:diphosphate | PRPP + 6-Methylmercaptopurine → PPi + 6-Methylthioinosine-5'-monophosphate | cytosol | 2.4.2.8 | - | -
rxn11773: 6-thioguanosine monophosphate:diphosphate | PRPP + Thioguanine ⇌ PPi + 6-Thioguanosine monophosphate | cytosol | 2.4.2.8 | - | -
rxn11772: 6-thioxanthine 5'-monophosphate:L-glutamine amido-ligase | PPi + AMP + L-Glutamate + H+ + 6-Thioguanosine monophosphate → H2O + ATP + L-Glutamine + 6-Thioxanthine 5'-monophosphate | cytosol | 6.3.5.2 | - | -